# Aminoacyl-tRNA biosynthesis - Tenacibaculum jejuense
KEGG pathway tje00970
Organism: Tenacibaculum jejuense (Prokaryotes > Bacteria > Bacteroidota > Tenacibaculum)
Derived from the reference map by orthology, which does not show that the pathway is active here.
Class: Genetic Information Processing > Translation

[Reactions]
* L-Tyrosine => L-Tyrosyl-tRNA(Tyr). ATP + L-Tyrosine + tRNA(Tyr) <=> AMP + Diphosphate + L-Tyrosyl-tRNA(Tyr) (R02918, EC 6.1.1.1). Catalysed by tyrosyl-tRNA synthetase: tyrS (TJEJU_0254).
* L-Alanine => L-Alanyl-tRNA. ATP + L-Alanine + tRNA(Ala) <=> AMP + Diphosphate + L-Alanyl-tRNA (R03038, EC 6.1.1.7). Catalysed by alanyl-tRNA synthetase: alaS (TJEJU_0605).
* L-Arginine => L-Arginyl-tRNA(Arg). ATP + L-Arginine + tRNA(Arg) <=> AMP + Diphosphate + L-Arginyl-tRNA(Arg) (R03646, EC 6.1.1.19). Catalysed by arginyl-tRNA synthetase: argS (TJEJU_1770).
* L-Asparagine => L-Asparaginyl-tRNA(Asn). ATP + L-Asparagine + tRNA(Asn) <=> AMP + Diphosphate + L-Asparaginyl-tRNA(Asn) (R03648, EC 6.1.1.22). Catalysed by asparaginyl-tRNA synthetase: asnS (TJEJU_0568).
* L-Cysteine => L-Cysteinyl-tRNA(Cys). ATP + L-Cysteine + tRNA(Cys) <=> AMP + Diphosphate + L-Cysteinyl-tRNA(Cys) (R03650, EC 6.1.1.16). Catalysed by cysteinyl-tRNA synthetase: cysS (TJEJU_1554).
* L-Glutamine => Glutaminyl-tRNA. ATP + L-Glutamine + tRNA(Gln) <=> AMP + Diphosphate + Glutaminyl-tRNA (R03652, EC 6.1.1.18). Catalysed by glutaminyl-tRNA synthetase: glnS (TJEJU_0115).
* Glycine => Glycyl-tRNA(Gly). ATP + Glycine + tRNA(Gly) <=> AMP + Diphosphate + Glycyl-tRNA(Gly) (R03654, EC 6.1.1.14). Catalysed by glycyl-tRNA synthetase: glyQS (TJEJU_0218).
* L-Histidine => L-Histidyl-tRNA(His). ATP + L-Histidine + tRNA(His) <=> AMP + Diphosphate + L-Histidyl-tRNA(His) (R03655, EC 6.1.1.21). Catalysed by histidyl-tRNA synthetase: hisS (TJEJU_3205).
* L-Isoleucine => L-Isoleucyl-tRNA(Ile). ATP + L-Isoleucine + tRNA(Ile) <=> AMP + Diphosphate + L-Isoleucyl-tRNA(Ile) (R03656, EC 6.1.1.5). Catalysed by isoleucyl-tRNA synthetase: ileS (TJEJU_0440).
* L-Leucine => L-Leucyl-tRNA. ATP + L-Leucine + tRNA(Leu) <=> AMP + Diphosphate + L-Leucyl-tRNA (R03657, EC 6.1.1.4). Catalysed by leucyl-tRNA synthetase: leuS (TJEJU_0270).
* L-Lysine => L-Lysyl-tRNA. ATP + L-Lysine + tRNA(Lys) <=> AMP + Diphosphate + L-Lysyl-tRNA (R03658, EC 6.1.1.6). Catalysed by lysyl-tRNA synthetase, class II: lysS (TJEJU_1063).
* L-Methionine => L-Methionyl-tRNA. ATP + L-Methionine + tRNA(Met) <=> AMP + Diphosphate + L-Methionyl-tRNA (R03659, EC 6.1.1.10). Catalysed by methionyl-tRNA synthetase: metG (TJEJU_3776).
* L-Methionyl-tRNA + 10-Formyltetrahydrofolate <=> Tetrahydrofolate + N-Formylmethionyl-tRNA (R03940, EC 2.1.2.9). Catalysed by methionyl-tRNA formyltransferase: fmt (TJEJU_1935).
* L-Phenylalanine => L-Phenylalanyl-tRNA(Phe). ATP + L-Phenylalanine + tRNA(Phe) <=> AMP + Diphosphate + L-Phenylalanyl-tRNA(Phe) (R03660, EC 6.1.1.20). Catalysed by phenylalanyl-tRNA synthetase alpha chain: pheS (TJEJU_0165); phenylalanyl-tRNA synthetase beta chain: pheT (TJEJU_1944).
* L-Proline => L-Prolyl-tRNA(Pro). ATP + L-Proline + tRNA(Pro) <=> AMP + Diphosphate + L-Prolyl-tRNA(Pro) (R03661, EC 6.1.1.15). Catalysed by prolyl-tRNA synthetase: proS (TJEJU_1023).
* L-Serine => L-Seryl-tRNA(Ser). ATP + L-Serine + tRNA(Ser) <=> AMP + Diphosphate + L-Seryl-tRNA(Ser) (R03662, EC 6.1.1.11). Catalysed by seryl-tRNA synthetase: serS (TJEJU_0213).
* L-Threonine => L-Threonyl-tRNA(Thr). ATP + L-Threonine + tRNA(Thr) <=> AMP + Diphosphate + L-Threonyl-tRNA(Thr) (R03663, EC 6.1.1.3). Catalysed by threonyl-tRNA synthetase: thrS (TJEJU_1100).
* L-Tryptophan => L-Tryptophanyl-tRNA(Trp). ATP + L-Tryptophan + tRNA(Trp) <=> AMP + Diphosphate + L-Tryptophanyl-tRNA(Trp) (R03664, EC 6.1.1.2). Catalysed by tryptophanyl-tRNA synthetase: trpS (TJEJU_3944).
* L-Valine => L-Valyl-tRNA(Val). ATP + L-Valine + tRNA(Val) <=> AMP + Diphosphate + L-Valyl-tRNA(Val) (R03665, EC 6.1.1.9). Catalysed by valyl-tRNA synthetase: valS (TJEJU_2610).
* L-Aspartate => L-Aspartyl-tRNA(Asp). tRNA(Asp) + L-Aspartate + ATP <=> L-Aspartyl-tRNA(Asp) + Diphosphate + AMP (R05577, EC 6.1.1.12). Catalysed by aspartyl-tRNA synthetase: aspS (TJEJU_0144).
* L-Glutamate => L-Glutamyl-tRNA(Glu). tRNA(Glu) + L-Glutamate + ATP <=> L-Glutamyl-tRNA(Glu) + Diphosphate + AMP (R05578, EC 6.1.1.17). Catalysed by glutamyl-tRNA synthetase: gltX (TJEJU_0015).
* L-Serine => L-Seryl-tRNA(Sec). ATP + L-Serine + tRNA(Sec) <=> AMP + Diphosphate + L-Seryl-tRNA(Sec) (R08218, EC 6.1.1.11). Catalysed by seryl-tRNA synthetase: serS.

[Other genes on the map]
* TJEJU_TRNA12: tRNA-Ala [K14218]
* TJEJU_TRNA21: tRNA-Ala [K14218]
* TJEJU_TRNA35: tRNA-Ala [K14218]
* TJEJU_TRNA40: tRNA-Arg [K14219]
* TJEJU_TRNA63: tRNA-Arg [K14219]
* TJEJU_TRNA61: tRNA-Asn [K14220]
* TJEJU_TRNA62: tRNA-Asn [K14220]
* TJEJU_TRNA28: tRNA-Asp [K14221]
* TJEJU_TRNA29: tRNA-Asp [K14221]
* TJEJU_TRNA45: tRNA-Asp [K14221]
* TJEJU_TRNA1: tRNA-Cys [K14222]
* TJEJU_TRNA46: tRNA-Cys [K14222]
* TJEJU_TRNA54: tRNA-Gln [K14223]
* TJEJU_TRNA6: tRNA-Gln [K14223]
* TJEJU_TRNA7: tRNA-Gln [K14223]
* TJEJU_TRNA10: tRNA-Glu [K14224]
* TJEJU_TRNA44: tRNA-Glu [K14224]
* TJEJU_TRNA9: tRNA-Glu [K14224]
* TJEJU_TRNA17: tRNA-Gly [K14225]
* TJEJU_TRNA23: tRNA-Gly [K14225]
* TJEJU_TRNA24: tRNA-Gly [K14225]
* TJEJU_TRNA31: tRNA-Gly [K14225]
* TJEJU_TRNA48: tRNA-Gly [K14225]
* TJEJU_TRNA42: tRNA-His [K14226]
* TJEJU_TRNA55: tRNA-His [K14226]
* TJEJU_TRNA11: tRNA-Ile [K14227]
* TJEJU_TRNA20: tRNA-Ile [K14227]
* TJEJU_TRNA34: tRNA-Ile [K14227]
* TJEJU_TRNA30: tRNA-Leu [K14228]
* TJEJU_TRNA32: tRNA-Leu [K14228]
* TJEJU_TRNA33: tRNA-Leu [K14228]
* TJEJU_TRNA53: tRNA-Leu [K14228]
* TJEJU_TRNA58: tRNA-Leu [K14228]
* TJEJU_TRNA8: tRNA-Leu [K14228]
* TJEJU_TRNA36: tRNA-Lys [K14229]
* TJEJU_TRNA57: tRNA-Lys [K14229]
* TJEJU_TRNA22: tRNA-Met [K14230]
* TJEJU_TRNA4: tRNA-Met [K14230]
* TJEJU_TRNA5: tRNA-Met [K14230]
* TJEJU_TRNA60: tRNA-Met [K14230]
* TJEJU_TRNA26: tRNA-Phe [K14231]
* TJEJU_TRNA27: tRNA-Phe [K14231]
* TJEJU_TRNA56: tRNA-Phe [K14231]
* TJEJU_TRNA2: tRNA-Pro [K14232]
* TJEJU_TRNA3: tRNA-Pro [K14232]
* TJEJU_TRNA39: tRNA-Pro [K14232]
* TJEJU_TRNA51: tRNA-Pro [K14232]
* TJEJU_TRNA25: tRNA-Ser [K14233]
* TJEJU_TRNA38: tRNA-Ser [K14233]
* TJEJU_TRNA15: tRNA-Thr [K14234]
* TJEJU_TRNA18: tRNA-Thr [K14234]
* TJEJU_TRNA59: tRNA-Thr [K14234]
* TJEJU_TRNA19: tRNA-Trp [K14235]
* TJEJU_TRNA49: Pseudo tRNA [K14235]
* TJEJU_TRNA16: tRNA-Tyr [K14236]
* TJEJU_TRNA37: tRNA-Tyr [K14236]
* TJEJU_TRNA13: tRNA-Val [K14237]
* TJEJU_TRNA14: tRNA-Val [K14237]
